KDO(2)-lipid A biosynthesis in Legionella feeleii

Class: Glycolipid biosynthesis. Proteins placed by automatic annotation (unreviewed entries).

Other members. Genes: acpP_2 (Lfee_2454, A0A0W0TGV7), acpP_1 (Lfee_0718, A0A0W0U3Q7)
